Biosynthesis of various plant secondary metabolites - Malus sylvestris (European crab apple)
KEGG pathway msyl00999
Organism: Malus sylvestris (European crab apple) (Eukaryotes > Plants > Eudicots > Rose family)
Genes are placed on KEGG's reference pathway by orthology. The organism may not use every step.
Class: Metabolism > Biosynthesis of other secondary metabolites

Mugineic acid biosynthesis, methionine => 3-epihydroxymugineic acid (module M00953, partly present):
(1) L-Methionine => S-Adenosyl-L-methionine. Orthophosphate + Diphosphate + S-Adenosyl-L-methionine <=> ATP + L-Methionine + H2O (R00177, EC 2.5.1.6). Catalysed by S-adenosylmethionine synthetase: LOC126582638 (126582638), LOC126592468 (126592468), LOC126594093 (126594093), LOC126596202 (126596202), LOC126607416 (126607416), LOC126611319 (126611319), LOC126618507 (126618507), LOC126619494 (126619494).
(2) S-Adenosyl-L-methionine => Nicotianamine. 3 S-Adenosyl-L-methionine <=> 3 5'-Methylthioadenosine + Nicotianamine (R00075, EC 2.5.1.43). Catalysed by nicotianamine synthase: LOC126594154 (126594154), LOC126617673 (126617673).
(3) Nicotianamine => 3''-Deamino-3''-oxonicotianamine. Reaction R07277. No gene is listed for this step.
(4) 3''-Deamino-3''-oxonicotianamine => 2'-Deoxymugineic acid. 2'-Deoxymugineic acid + NAD+ <=> 3''-Deamino-3''-oxonicotianamine + NADH + H+ (R07141, EC 1.1.1.285). Catalysed by 3''-deamino-3''-oxonicotianamine reductase: 126600557. Alternatively: 2'-Deoxymugineic acid + NADP+ <=> 3''-Deamino-3''-oxonicotianamine + NADPH + H+ (R07142, EC 1.1.1.285). Catalysed by 3''-deamino-3''-oxonicotianamine reductase: 126600557.
(5) 2'-Deoxymugineic acid => Mugineic acid. Reaction R07185. No gene is listed for this step.
(6) Mugineic acid => 3-Epihydroxymugineic acid. Reaction R07186. No gene is listed for this step.
(7) From the product of step 4: 2'-Deoxymugineic acid => 3-Epihydroxy-2'-deoxymugineic acid. Reaction R07187. No gene is listed for this step.
(8) 3-Epihydroxy-2'-deoxymugineic acid => 3-Epihydroxymugineic acid. Reaction R12826. No gene is listed for this step.

Further reactions:
- (S)-2,3-Epoxysqualene <=> beta-Amyrin (R06469, EC 5.4.99.39). Catalysed by beta-amyrin synthase: 126582884, 126582885, 126582887, 126591165, 126609764, 126609766, 126609767, 126610786, 126610855.
- Quillaic acid 3-O-beta-D-xylosyl-1,3-(beta-D-galactosyl-1,2)-beta-D-glucuronide <=> Quillaic acid 3-O-beta-D-xylosyl-1,3-(beta-D-galactosyl-1,2)-beta-D-glucuronide-28-O-beta-D-fucoside (R13155). Catalysed by 4-keto-6-deoxyglucose 4-dehydrogenase: 126625491.
- (+)-Pinoresinol => Lariciresinol. Lariciresinol + NADP+ <=> (+)-Pinoresinol + NADPH + H+ (R10225, EC 1.23.1.1). Catalysed by pinoresinol/lariciresinol reductase: LOC126596308 (126596308), LOC126596309 (126596309).
- Lariciresinol => Secoisolariciresinol. Secoisolariciresinol + NADP+ <=> Lariciresinol + NADPH + H+ (R10226, EC 1.23.1.2). Catalysed by pinoresinol/lariciresinol reductase: LOC126596308, LOC126596309.
- Quillaic acid 3-O-alpha-L-rhamnosyl-1,3-(beta-D-galactosyl-1,2)-beta-D-glucuronide <=> Quillaic acid 3-O-alpha-L-rhamnosyl-1,3-(beta-D-galactosyl-1,2)-beta-D-glucuronide-28-O-beta-D-fucoside (R13156). Catalysed by 4-keto-6-deoxyglucose 4-dehydrogenase: 126625491.
- (-)-Pinoresinol => (-)-Lariciresinol. (-)-Lariciresinol + NADP+ <=> (-)-Pinoresinol + NADPH + H+ (R10227, EC 1.23.1.3). Catalysed by pinoresinol/lariciresinol reductase: LOC126596308, LOC126596309.
- (-)-Lariciresinol => (+)-Secoisolariciresinol. (+)-Secoisolariciresinol + NADP+ <=> (-)-Lariciresinol + NADPH + H+ (R10228, EC 1.23.1.4). Catalysed by pinoresinol/lariciresinol reductase: LOC126596308, LOC126596309.
- cis-beta-D-Glucosyl-2-hydroxycinnamate => cis-2-Hydroxycinnamate. cis-beta-D-Glucosyl-2-hydroxycinnamate + H2O <=> cis-2-Hydroxycinnamate + D-Glucose (R04998, EC 3.2.1.21). Catalysed by beta-glucosidase: LOC126583184 (126583184), LOC126583189 (126583189), LOC126588793 (126588793), LOC126588794 (126588794), LOC126588795 (126588795), LOC126588796 (126588796), LOC126588797 (126588797), LOC126588927 (126588927), LOC126595006 (126595006), LOC126595007 (126595007), LOC126598722 (126598722), LOC126601106 (126601106), LOC126605631 (126605631), LOC126605979 (126605979), LOC126606403 (126606403), LOC126614583 (126614583), BGLU41 (126616059), LOC126616547 (126616547), LOC126617424 (126617424), BGLU42 (126619169), LOC126620605 (126620605), LOC126620888 (126620888), 126622909, LOC126627367 (126627367); beta-glucosidase: 126582160, 126587216, 126589070, 126590797, 126590799, 126590800, 126600068, 126615080; beta-glucosidase: 126587993, 126589798, 126624806, 126625817.
- Feruloyl-CoA => 6-Hydroxyferuloyl-CoA. Feruloyl-CoA + 2-Oxoglutarate + Oxygen <=> 6-Hydroxyferuloyl-CoA + Succinate + CO2 (R11549, EC 1.14.11.61). Catalysed by feruloyl-CoA 6-hydroxylase: 126602911.
- Scopoletin => Scopolin. UDP-glucose + Scopoletin <=> UDP + Scopolin (R03594, EC 2.4.1.128). Catalysed by scopoletin glucosyltransferase: 126628209.
- Scopoletin => Fraxetin. Scopoletin + 2-Oxoglutarate + Oxygen <=> Fraxetin + Succinate + CO2 (R12222, EC 1.14.11.60). Catalysed by scopoletin 8-hydroxylase: 126623735.
- Fraxetin => Sideretin. Fraxetin + [Reduced NADPH---hemoprotein reductase] + Oxygen <=> Sideretin + [Oxidized NADPH---hemoprotein reductase] + H2O (R12223, EC 1.14.14.164). Catalysed by fraxetin 5-hydroxylase: 126603185.
- 3-Dehydroshikimate => 3,5-Dehydroshikimate. 3-Dehydroshikimate + NADP+ <=> 3,5-Dehydroshikimate + NADPH + H+ (R12885, EC 1.1.1.25). Catalysed by 3-dehydroquinate dehydratase / shikimate dehydrogenase: 126594245, 126602098.
- Gallate => 1-O-Galloyl-beta-D-glucose. UDP-glucose + Gallate <=> UDP + 1-O-Galloyl-beta-D-glucose (R03297, EC 2.4.1.136). Catalysed by gallate 1-beta-glucosyltransferase: 126585766.
